Glycolysis/gluconeogenesis in Bacillus thermoamylovorans 1A1
Subsystem of AGORA2 Bacillus thermoamylovorans 1A1, a genome-scale metabolic model of Bacillus thermoamylovorans 1A1, version 2.01. It holds 36 reactions and 52 genes.

- H2O + Salicin 6-phosphate → 2-(Hydroxymethyl)phenol + D-Glucose 6-phosphate in the cytosol. 6-phospho-beta-glucosidase (EC 3.2.1.86), encoded by g.239847.CDS.2750 or g.239847.CDS.3667 or g.239847.CDS.2470.
- D-Glucose 6-phosphate ⇌ beta-D-glucose 6-phosphate in the cytosol. alpha-D-Glucose 6-phosphate ketol-isomerase (EC 5.3.1.9), encoded by g.239847.CDS.2376.
- beta-D-glucose 6-phosphate ⇌ D-Fructose 6-phosphate in the cytosol. beta-D-Glucose 6-phosphate ketol-isomerase (EC 5.3.1.9), encoded by g.239847.CDS.2376.
- ATP + D-Fructose 6-phosphate → ADP + D-Fructose 1,6-bisphosphate + H+ in the cytosol. Phosphofructokinase (EC 2.7.1.11), encoded by g.239847.CDS.2396 or g.239847.CDS.445.
- D-Fructose 1,6-bisphosphate ⇌ Dihydroxyacetone phosphate + Glyceraldehyde 3-phosphate in the cytosol. Fructose-Bisphosphate Aldolase (EC 4.1.2.13), encoded by (g.239847.CDS.3614 or g.239847.CDS.3508) or g.239847.CDS.1756.
- Dihydroxyacetone phosphate ⇌ Glyceraldehyde 3-phosphate in the cytosol. Triose-Phosphate Isomerase (EC 5.3.1.1), encoded by g.239847.CDS.3072.
- Glyceraldehyde 3-phosphate + NAD+ + phosphate ⇌ 3-Phospho-D-glyceroyl phosphate + H+ + NADH in the cytosol. Glyceraldehyde-3-Phosphate Dehydrogenase (EC 1.2.1.12, 1.2.1.59), encoded by g.239847.CDS.3417.
- 3-Phospho-D-glyceroyl phosphate + H2O → 3-Phospho-D-glycerate + H+ + phosphate in the cytosol. Acylphosphatase (EC 3.6.1.7), encoded by g.239847.CDS.3028.
- 3-Phospho-D-glycerate + ATP ⇌ 3-Phospho-D-glyceroyl phosphate + ADP in the cytosol. Phosphoglycerate Kinase (EC 2.7.2.3), encoded by g.239847.CDS.3671.
- 3-Phospho-D-glyceroyl phosphate ⇌ 2,3-bisphosphonato-D-glycerate(5-) + H+ in the cytosol. Diphosphoglyceromutase (EC 5.4.2.4), encoded by g.239847.CDS.557.
- Glyceraldehyde 3-phosphate + NADP+ + phosphate ⇌ 3-Phospho-D-glyceroyl phosphate + H+ + NADPH in the cytosol. D-Glyceraldehyde-3-phosphate:NADP+ oxidoreductase(phosphorylating) (EC 1.2.1.13, 1.2.1.59), encoded by g.239847.CDS.2128 or g.239847.CDS.37.
- D-Glycerate 2-phosphate ⇌ 3-Phospho-D-glycerate in the cytosol. Phosphoglycerate Mutase (EC 5.4.2.1, 5.4.2.11, 5.4.2.12), encoded by g.239847.CDS.1421 or g.239847.CDS.3008.
- D-Fructose 1,6-bisphosphate + H2O → D-Fructose 6-phosphate + phosphate in the cytosol. Fructose-Bisphosphatase (EC 3.1.3.11), encoded by (g.239847.CDS.294 or g.239847.CDS.3448) or g.239847.CDS.2125.
- D-Glucose 6-phosphate ⇌ D-Fructose 6-phosphate in the cytosol. Glucose-6-Phosphate Isomerase (EC 5.3.1.9), encoded by g.239847.CDS.2376.
- beta D-Glucose 1-phosphate ⇌ beta-D-glucose 6-phosphate in the cytosol. phosphoglucomutase (EC 5.4.2.2), encoded by g.239847.CDS.3678 or g.239847.CDS.3678.
- D-Glucose 1-phosphate ⇌ D-Glucose 6-phosphate in the cytosol. Phosphoglucomutase (EC 5.4.2.2, 5.4.2.5, 5.4.2.8), encoded by g.239847.CDS.3678.
- H2O + Salicin 6-phosphate → 2-(Hydroxymethyl)phenol + beta-D-glucose 6-phosphate in the cytosol. Salicin 6 phosphate glucohydrolase (EC 3.2.1.86), encoded by (g.239847.CDS.2750 or g.239847.CDS.3667 or g.239847.CDS.2470) or (g.239847.CDS.2470 or g.239847.CDS.2750 or g.239847.CDS.3667).
- Arbutin 6-phosphate + H2O → D-Glucose 6-phosphate + Hydroquinone in the cytosol. Arbutin 6-phosphate glucohydrolase (EC 3.2.1.86), encoded by g.239847.CDS.2470 or g.239847.CDS.2750 or g.239847.CDS.3667.
- Arbutin 6-phosphate + H2O → beta-D-glucose 6-phosphate + Hydroquinone in the cytosol. Arbutin 6-phosphate glucohydrolase (EC 3.2.1.86), encoded by (g.239847.CDS.2750 or g.239847.CDS.3667 or g.239847.CDS.2470) or (g.239847.CDS.2750 or g.239847.CDS.3667 or g.239847.CDS.2470).
- Ethanol + NAD+ ⇌ Acetaldehyde + H+ + NADH in the cytosol. alcohol dehydrogenase (ethanol) (EC 1.1.1.1, 1.1.1.71), encoded by (g.239847.CDS.1223 or g.239847.CDS.2282 or g.239847.CDS.3491 or g.239847.CDS.2602 or g.239847.CDS.1744 or g.239847.CDS.2917 or g.239847.CDS.1734) or (g.239847.CDS.1734 or g.239847.CDS.2602 or g.239847.CDS.1744 or g.239847.CDS.2917 or g.239847.CDS.2282 or g.239847.CDS.3491 or g.239847.CDS.1223).
- Acetaldehyde + H2O + NAD+ → Acetate + 2 H+ + NADH in the cytosol. Aldehyde Dehydrogenase (Acetaldehyde, NAD) (EC 1.2.1.3, 1.2.1.5), encoded by g.239847.CDS.1178 or g.239847.CDS.1864 or g.239847.CDS.1149 or g.239847.CDS.654 or g.239847.CDS.883 or g.239847.CDS.845.
- Acetate + ATP + CoA → Acetyl-CoA + AMP + Diphosphate in the cytosol. Acetyl Coenzyme A Synthetase (EC 6.2.1.1), encoded by g.239847.CDS.2735.
- S-Acetyldihydrolipoamide + CoA ⇌ Acetyl-CoA + dihydrolipoamide in the cytosol. pyruvate dehydrogenase (dihydrolipoamide) reversible (EC 2.3.1.12), encoded by g.239847.CDS.1499 or g.239847.CDS.3675.
- dihydrolipoamide + NAD+ → H+ + lipoamide + NADH in the cytosol. pyruvate dehydrogenase (dihydrolipoamide dehydrogenase) (EC 1.8.1.4), encoded by g.239847.CDS.2703 or g.239847.CDS.1365 or g.239847.CDS.3252.
- D-Glyceraldehyde + H2O + NAD+ → D-glycerate + 2 H+ + NADH in the cytosol. aldehyde dehydrogenase D glyceraldehyde NAD, encoded by g.239847.CDS.654 or g.239847.CDS.883 or g.239847.CDS.845 or g.239847.CDS.1178 or g.239847.CDS.1149 or g.239847.CDS.1864.
- 6-Phospho-beta-D-glucosyl-(1,4)-D-glucose + H2O → D-Glucose 6-phosphate + D-glucose in the cytosol. 6-phospho-beta-glucosidase (EC 3.2.1.86), encoded by (g.239847.CDS.2750 or g.239847.CDS.3667 or g.239847.CDS.2470) or (g.239847.CDS.2470 or g.239847.CDS.2750 or g.239847.CDS.3667).
- beta D-glucose ⇌ D-glucose in the cytosol. aldose 1-epimerase (glucose), reversible (EC 5.1.3.3), encoded by g.239847.CDS.465.
- ATP + D-glucose → ADP + D-Glucose 6-phosphate + H+ in the cytosol. Hexokinase (D-Glucose:ATP) (EC 2.7.1.1, 2.7.1.2), encoded by g.239847.CDS.2235.
- D-Glycerate 2-phosphate ⇌ H2O + Phosphoenolpyruvate in the cytosol. Enolase (EC 4.2.1.11), encoded by g.239847.CDS.3003 or (g.239847.CDS.301 or g.239847.CDS.482).
- ADP + H+ + Phosphoenolpyruvate → ATP + Pyruvate in the cytosol. Pyruvate Kinase (EC 2.7.1.40), encoded by g.239847.CDS.2670.
- L-lactate + NAD+ ⇌ H+ + NADH + Pyruvate in the cytosol. L-Lactate Dehydrogenase (EC 1.1.1.27), encoded by g.239847.CDS.2506 or g.239847.CDS.2506.
- ATP + phosphate + Pyruvate → AMP + H+ + Phosphoenolpyruvate + Diphosphate in the cytosol. Pyruvate,phosphate dikinase. (EC 2.7.9.1), encoded by g.239847.CDS.989.
- ATP + D-Fructose 1-phosphate → ADP + D-Fructose 1,6-bisphosphate + H+ in the cytosol. fructose-1-phosphate kinase (EC 2.7.1.56), encoded by (g.239847.CDS.1310 and g.239847.CDS.1310) or g.239847.CDS.61.
- ATP + beta D-glucose → ADP + beta-D-glucose 6-phosphate + H+ in the cytosol. ATPD-glucose 6-phosphotransferase (EC 2.7.1.1), encoded by g.239847.CDS.2235.
- GTP + Oxaloacetate → CO2 + GDP + Phosphoenolpyruvate in the cytosol. Phosphoenolpyruvate Carboxykinase (GTP) (EC 4.1.1.32), encoded by g.239847.CDS.1352.
- ATP + D-Tagatose 6-phosphate → ADP + H+ + D-Tagatose 1,6-biphosphate in the cytosol. Phosphofructokinase (EC 2.7.1.11), encoded by (g.239847.CDS.1310 and g.239847.CDS.1310) or g.239847.CDS.2396 or g.239847.CDS.445 or g.239847.CDS.61.